Taurine and hypotaurine metabolism - Epinephelus lanceolatus (giant grouper)
KEGG pathway ely00430
Organism: Epinephelus lanceolatus (giant grouper) (Eukaryotes > Animals > Fishes > other Teleostei)
Derived from the reference map by orthology, which does not show that the pathway is active here.
Class: Metabolism > Metabolism of other amino acids

[Reactions]
L-Cysteine => 3-Sulfino-L-alanine. L-Cysteine + Oxygen <=> 3-Sulfino-L-alanine (R00893, EC 1.13.11.20). Catalysed by cysteine dioxygenase: cdo1 (117253152).
L-Cysteate => Taurine. L-Cysteate <=> Taurine + CO2 (R01682, EC 4.1.1.15, 4.1.1.29). Catalysed by glutamate decarboxylase: 117251457, gad2 (117264668), gad3 (117271445), 117271886; sulfinoalanine decarboxylase / aspartate 1-decarboxylase: csad (117258836).
Taurine => 5-L-Glutamyl-taurine. (5-L-Glutamyl)-peptide + Taurine <=> Peptide + 5-L-Glutamyl-taurine (R01687, EC 2.3.2.2). Catalysed by gamma-glutamyltranspeptidase / glutathione hydrolase: 117257446, ggt7 (117258759), 117253598; gamma-glutamyltranspeptidase / glutathione hydrolase / leukotriene-C4 hydrolase: ggt1b (117270029), ggt5b (117270056), ggt5a (117252225), ggt1a (117252495).
Taurine => Taurocholate. Choloyl-CoA + Taurine <=> CoA + Taurocholate (R03720, EC 2.3.1.65). Catalysed by bile acid-CoA:amino acid N-acyltransferase: 117256189, 117256459, 117256968.
3-Sulfino-L-alanine => Hypotaurine. 3-Sulfino-L-alanine <=> Hypotaurine + CO2 (R02466, EC 4.1.1.15, 4.1.1.29). Catalysed by glutamate decarboxylase: 117251457, gad2, gad3, 117271886; sulfinoalanine decarboxylase / aspartate 1-decarboxylase: csad.
Hypotaurine => Taurine. Hypotaurine + NADPH + H+ + Oxygen <=> Taurine + NADP+ + H2O (R12959, EC 1.8.1.-). Catalysed by dimethylaniline monooxygenase (N-oxide forming) / hypotaurine monooxygenase: 117253407, 117253446, 117253488, 117253575, 117254327.
Cysteamine => Hypotaurine. Cysteamine + Oxygen <=> Hypotaurine (R02467, EC 1.13.11.19). Catalysed by cysteamine dioxygenase: adoa (117247682), adob (117247798).

[Compounds on the reference map, across all species]
Pyruvate; Acetyl-CoA; L-Glutamate; 2-Oxoglutarate; Acetate; L-Alanine; Acetaldehyde; Sulfite; L-Cysteine; Acetyl phosphate; Taurine; L-Cysteate; Hypotaurine; Sulfoacetaldehyde; 3-Sulfino-L-alanine; Cysteamine; Taurocyamine; N-Phosphotaurocyamine; Taurocholate; 2-Hydroxyethanesulfonate; 5-L-Glutamyl-taurine; Aminoacetaldehyde; Sulfoacetate; Sulfoacetyl-CoA

[Related pathways]
Cysteine and methionine metabolism; Glutathione metabolism; Pyruvate metabolism; Sulfur metabolism
